Organism: Rattus norvegicus (translated from human by orthology)

Regulation collected from pathway and interaction resources:
Signalling regulators without a cited paper, each acts on [this gene product]: Chek1 [PhosphoSite, iPTMnet]
Binding partners, no direction known: Smad7 [HPRD, SPIKE; PMID 15231748]

Target: A6IQQ6
Identifier: A6IQQ6